Organism: Mus musculus

Inferred computationally, by protein orthology, from the curated human pathway; names of forms and residue numbers follow that pathway's proteins.

Steps, following the curated links (steps without a link are placed after those that make their inputs):

1. RHOA GEFs activate RHOA
Inputs: GTP [cytosol] + RHOA:GDP [plasma membrane]
Outputs: GDP [cytosol] + RhoA:GTP [plasma membrane]
Enzyme or catalyst: RHOA GEFs [cytosol], guanyl-nucleotide exchange factor activity
Where:
  RHOA:GDP = complex of GDP, Rhoa
  RhoA:GTP = complex of Rhoa, GTP
  RHOA GEFs = any of AKAP13, Arhgef1, Arhgef10, Arhgef11, Arhgef12, Arhgef15, Arhgef17, Arhgef19, Arhgef2, Arhgef25(1-580), Arhgef28, Arhgef3, Arhgef5, ECT2, MCF2, NET1, Ngef, OBSCN, Plekhg5, Plekhg6, Rasgrf2, TRIO, Vav1, VAV3, VAV2, ABR, Arhgef7, Arhgef10l, Arhgef18, BCR, Def6, DOCK2, FARP1, KALRN, MCF2L, Plekhg3, PREX1, PREX2, Tiam1
Evidence (PubMed): 32203420, 22673745, 25795300, 15897194, 17702745, 12221096, 7753201, 12351724, 14512443, 10464238, 7479768, 11373293, 15601624, 11680691, 8810315, 10523675, 16112081, 15850391, 25862245, 31871319, 27424208, 9659915, 11606631, 17599059, 27986909, 11704860, 11912491, 18838382, 21989057, 10559246, 10526156, 11085924, 20679435, 17214551, 9438849, 15107133, 9670022, 15133129, 19713215, 15485661, 16896804, 11884391, 23288169, 23572525, 10523665, 16467373, 17562871, 23255595, 18802007, 22004470, 12071859, 11584276, 21454492, 8994827, 7721814, 28196833, 9822605, 19635168, 15023524, 22911862, 10579713, 17145773, 27145964, 8643598, 17942708, 26887924, 11058585, 12432077, 19934221, 19605563, 18045877
Followed by: step 6, step 4, step 2

2. RHOA GAPs stimulate RHOA GTPase activity
Inputs: H2O [cytosol] + RhoA:GTP [plasma membrane]
Outputs: RHOA:GDP [plasma membrane] + Pi [cytosol]
Enzyme or catalyst: RHOA GAPs [cytosol], GTPase activator activity
Where:
  RHOA GAPs = any of Arhgap5, Arhgap6, Arhgap8, Arhgap10, Arhgap11a, Arhgap19, Arhgap20, Arhgap21, Arhgap23, Arhgap26, Arhgap28, Arhgap29, Arhgap30, Arhgap40, DLC1, GMIP, Arhgap45, MYO9A, MYO9B, TAGAP, ABR, ARAP1, ARAP2, ARAP3, Arhgap1, Arhgap4, Arhgap9, Arhgap18, Arhgap22, Arhgap24, Arhgap31, Arhgap32, Arhgap35, Arhgap39, Arhgap42, Arhgap44, BCR, Depdc1b, FAM13A, OPHN1, PIK3R1, PIK3R2, Racgap1, SRGAP1, STARD8, Stard13
Evidence (PubMed): 12857875, 28112683, 32203420, 24086303, 16777452, 19673492, 16777849, 7479768, 27481945, 16184169, 17077126, 11396949, 15611138, 24352656, 31871319, 11804589, 9548756, 17976533, 23870313, 15064355, 11207612, 22298643, 25211221, 16776779, 9497316, 28584191, 23200924, 17804252, 15302923, 9490638, 21865595, 16862148, 26529257, 12195014, 8021274, 12877655, 17765681, 27216196, 11804590, 19494238, 10232922, 16116428, 16914516, 24335996, 26371245, 12093360, 21148482, 11672528, 7673236, 21565175, 22096251, 11432776, 9305890, 12531887, 22305756, 24933155, 24259668, 8537347, 16217026, 15342493, 8649427, 10699171, 11431473, 25704760, 12650940, 17932950, 16519628

3. GDIs block activation of RHOA
Inputs: RHOA:GDP [plasma membrane] + ARHGDIA,ARHGDIB [cytosol]
Outputs: RHOA GDIs:RHOA:GDP [cytosol]
Where:
  ARHGDIA,ARHGDIB = any of Arhgdia, Arhgdib
  RHOA GDIs:RHOA:GDP = complex of RHOA:GDP, ARHGDIA,ARHGDIB
Evidence (PubMed): 23434736, 21936715, 20400958, 20628200, 8939998, 9113980

4. RHOA:GTP translocates to the ER membrane
Inputs: RhoA:GTP [plasma membrane]
Outputs: RHOA:GTP [endoplasmic reticulum membrane]
Where:
  RHOA:GTP = complex of RHOA, GTP
Evidence (PubMed): 8807639
Followed by: step 5

5. RHOA binds effectors at the ER membrane
Inputs: RHOA endoplasmic reticulum effectors + RHOA:GTP
Outputs: RHOA:GTP:RHOA endoplasmic reticulum effectors
Compartment: endoplasmic reticulum membrane
Where:
  RHOA endoplasmic reticulum effectors = any of KTN1, Atp6ap1, BCAP31, Vma22, DDRGK1, EMC3, LBR, LMAN1, MACO1, PGRMC2, STX5 (Stx5a), TEX2, Tmem87a, VAPB, PalmC-YKT6
  KTN1 (as a complex) = complex of 2 KTN1
  PalmC-YKT6: with S-palmitoyl-L-cysteine at 194
  RHOA:GTP:RHOA endoplasmic reticulum effectors = complex of RHOA endoplasmic reticulum effectors, RHOA:GTP
Evidence (PubMed): 8769096, 11689693, 31871319, 9535835

6. RHOA binds effectors at the plasma membrane
Inputs: RhoA:GTP [plasma membrane] + RHOA plasma membrane effectors [cytosol]
Outputs: RHOA:GTP:cytosolic RHOA effectors [plasma membrane]
Where:
  RHOA plasma membrane effectors = any of ANLN, CIT, CIT-3, DAAM1, DIAPH1, DIAPH3, IQGAP1 dimer, PKN1, PKN2, PKN3, PLD1, RHPN1, RHPN2, ROCK1, ROCK2, RTKN, SLK, STK10, AAAS(2-546), ABCD3, ACBD5, ACTC1, Arhgap1, C1QBP, CAV1, CAVIN1, Depdc1b, ERBIN, FAF2, FLOT1, FLOT2, FMNL3, HMOX2, IQGAP3 dimer, JUP, MCAM, MYO9B, PCDH7, SCFD1, SNAP23, SOWAHC, STBD1, STOM, TFRC(1-760), TJP2, VAMP3, VANGL1
  CIT (as a complex) = complex of 2 CIT
  CIT-3 (as a complex) = complex of 2 CIT-3
  DIAPH1 (as a complex) = complex of 2 DIAPH1
  DIAPH3 (as a complex) = complex of 2 DIAPH3
  IQGAP1 dimer = complex of 2 IQGAP1
  FMNL3 (as a complex) = complex of 2 FMNL3
  IQGAP3 dimer = complex of 2 IQGAP3
  RHOA:GTP:cytosolic RHOA effectors = complex of RhoA:GTP, RHOA plasma membrane effectors
Evidence (PubMed): 9829970, 10037681, 9418861, 10619026, 20660154, 8816443, 21351730, 18158243, 20591975, 18829452, 8543060, 10490598, 31871319, 8571126, 15866170, 21699497, 10873388, 24128008, 18218625, 9535835, 8617235, 9792683, 16630611, 12221077, 20030946, 8756646, 22992742, 20101212, 31105010, 29146911, 9013646, 9111050, 8662891

Members (144): Aaas, Abcd3, Abr, Acbd5, Actc1, Akap13, Anln, Arap1, Arap2, Arap3, Arhgap1, Arhgap10, Arhgap11a, Arhgap18, Arhgap19, Arhgap20, Arhgap21, Arhgap22, Arhgap23, Arhgap24, Arhgap26, Arhgap28, Arhgap29, Arhgap30, Arhgap31, Arhgap32, Arhgap35, Arhgap39, Arhgap4, Arhgap40, Arhgap42, Arhgap44, Arhgap45, Arhgap5, Arhgap6, Arhgap8, Arhgap9, Arhgdia, Arhgdib, Arhgef1, Arhgef10, Arhgef10l, Arhgef11, Arhgef12, Arhgef15, Arhgef17, Arhgef18, Arhgef19, Arhgef2, Arhgef25, Arhgef28, Arhgef3, Arhgef5, Arhgef7, Atp6ap1, Bcap31, Bcr, C1qbp, Cav1, Cavin1, Cit, Daam1, Ddrgk1, Def6, Depdc1b, Diaph1, Diaph3, Dlc1, Dock2, Ect2, Emc3, Erbin, Faf2, Fam13a, Farp1, Flot1, Flot2, Fmnl3, Gmip, Hmox2, Iqgap1, Iqgap3, Jup, Kalrn, Ktn1, Lbr, Lman1, Maco1, Mcam, Mcf2, Mcf2l, Myo9a, Myo9b, Net1, Ngef, Obscn, Ophn1, Pcdh7, Pgrmc2, Pik3r1, Pik3r2, Pkn1, Pkn2, Pkn3, Pld1, Plekhg3, Plekhg5, Plekhg6, Prex1, Prex2, Racgap1, Rasgrf2, Rhoa, Rhpn1, Rhpn2, Rock1, Rock2, Rtkn, Scfd1, Slk, Snap23, Sowahc, Srgap1, Stard13, Stard8, Stbd1, Stk10, Stom, Stx5a, Tagap, Tex2, Tfrc, Tiam1, Tjp2, Tmem87a, Trio, Vamp3, Vangl1, Vapb, Vav1, Vav2, Vav3, Vma22, Ykt6

These steps make up the pathway: RHOA GTPase cycle
Reactome R-MMU-8980692

Parent pathway: RHO GTPase cycle

Evidence (PubMed): 26838319, 26556565, 28553321, 27785353, 32203420, 29718184, 24467208, 24202176, 25374504, 31319592, 22931484, 27693615